A KEGG organism pathway
Organism: Dietzia cinnamea (Prokaryotes > Bacteria > Actinomycetota > Dietzia)
The steps and any description are KEGG's general ones. This genome's genes are matched to them by orthology.
Only part of this genome's gene assignments is listed here.

## Reaction sequence 1 (genes listed for only part of it)
Step 1: Decaprenol phosphate + UDP-N-acetyl-D-glucosamine => GlcNAc-pyrophosphoryldecaprenol. Reaction R12075.
Step 2: GlcNAc-pyrophosphoryldecaprenol + dTDP-L-rhamnose => Rhamnosyl-N-acetyl-glucosaminyl-decaprenyl diphosphate. Reaction R12077.
Step 3: Rhamnosyl-N-acetyl-glucosaminyl-decaprenyl diphosphate + UDP-alpha-D-galactofuranose => Glycolipid 3. UDP-alpha-D-galactofuranose + Rhamnosyl-N-acetyl-glucosaminyl-decaprenyl diphosphate <=> UDP + Glycolipid 3 (R12078, EC 2.4.1.287). Catalysed by rhamnopyranosyl-N-acetylglucosaminyl-diphospho-decaprenol beta-1,3/1,4-galactofuranosyltransferase: VYL96_01695.
Step 4: Glycolipid 3 => Glycolipid 4. UDP-alpha-D-galactofuranose + Glycolipid 3 <=> UDP + Glycolipid 4 (R12079, EC 2.4.1.287). Catalysed by rhamnopyranosyl-N-acetylglucosaminyl-diphospho-decaprenol beta-1,3/1,4-galactofuranosyltransferase: VYL96_01695.
Step 5: Glycolipid 4 => Glycolipid 5. UDP-alpha-D-galactofuranose + Glycolipid 4 <=> UDP + Glycolipid 5 (R12080, EC 2.4.1.288). Catalysed by galactofuranosylgalactofuranosylrhamnosyl-N-acetylglucosaminyl-diphospho-decaprenol beta-1,5/1,6-galactofuranosyltransferase: VYL96_01655.

## Other genes on the map
* VYL96_01605: arabinosyltransferase domain-containing protein [K11386; EC 2.4.2.-]
* VYL96_04735: LCP family protein [K27775]

The pathway described above: Arabinogalactan biosynthesis - Mycobacterium - Dietzia cinnamea
KEGG pathway dcd00572
Class: Metabolism > Glycan biosynthesis and metabolism
